Organism: Canis lupus familiaris

Receptors in cell-cell communication lists:
1. GALR2: listed by ConnectomeDB2025; inferred from the human pair; PMID 24517231, 30305242
2. GALR3: listed by ConnectomeDB2025; inferred from the human pair; PMID 24517231, 30305242

Ligand: SPX